Metabacillus dongyingensis BY2G20

Carbohydrate-active enzymes of this genome, by CAZy family (locus or protein name [GenBank protein]).
Taxonomy ID: 2874282
Lineage: cellular organisms; Bacteria; Bacillati; Bacillota; Bacilli; Caryophanales; Bacillaceae; Metabacillus
Glycoside Hydrolases (GH) in 59 proteins; GlycosylTransferases (GT) in 53 proteins; Polysaccharide Lyases (PL) in 1 proteins; Carbohydrate Esterases (CE) in 6 proteins; Carbohydrate-Binding Modules (CBM) in 30 proteins

GH1
  K8L98_05275 [UAL54612.1]
  K8L98_14535 [UAL50470.1]
  6-phospho-β-glucosidase (plasmid) [UNJ81162.1]
GH2
  K8L98_15040 [UAL50564.1]
  Betα-mannosidase (plasmid) [UNJ81177.1]
GH3
  K8L98_05445 [UAL53241.1]
  K8L98_08540 [UAL53804.1]
GH4
  K8L98_20600 [UAL51552.1]
  K8L98_03765 [UAL52941.1]
  K8L98_20530 [UAL51539.1]
  K8L98_15215 [UAL50594.1]
GH13
  K8L98_24415 [UAL52251.1]
  K8L98_03180 (TreC) [UAL54576.1]
  K8L98_04070 [UAL52997.1]
  K8L98_20915 [UAL51611.1]
  K8L98_05620 [UAL53270.1]
  Trehalose-6-phosphate hydrolase (plasmid) [UNJ81174.1]
GH13+CBM20
  K8L98_23760 [UAL54887.1]
GH23
  K8L98_05965 [UAL54621.1]
  K8L98_22235 [UAL51847.1]
GH27+CBM61+CBM61+CBM35+CBM61+CBM61+GH31
  K8L98_13080 [UAL50211.1]
GH29
  K8L98_23310 [UAL52052.1]
GH31
  K8L98_21295 (YicI) [UAL51678.1]
  K8L98_13105 [UAL50216.1]
GH32
  K8L98_24160 [UAL52202.1]
  K8L98_20395 [UAL51515.1]
  K8L98_01620 [UAL54552.1]
GH32+CBM66+CBM66+CBM38+GH32+CBM66
  K8L98_06590 [UAL54628.1]
GH35
  K8L98_01895 [UAL52621.1]
GH36
  K8L98_01900 [UAL52622.1]
GH38
  K8L98_05245 [UAL53204.1]
  K8L98_05225 [UAL53201.1]
  K8L98_15315 (MngB) [UAL50610.1]
GH42
  K8L98_01905 [UAL52623.1]
GH57+GT4
  K8L98_17655 [UAL51039.1]
GH65
  K8L98_04105 [UAL54588.1]
GH66
  K8L98_13095 [UAL50214.1]
GH68
  K8L98_01625 [UAL52579.1]
GH76
  K8L98_08265 [UAL53754.1]
GH85
  K8L98_23365 [UAL52062.1]
GH85+CBM32
  K8L98_05235 [UAL53202.1]
GH92
  Alphα-1,2-mannosidase (plasmid) [UNJ81071.1]
GH94
  K8L98_05450 [UAL53242.1]
GH125
  K8L98_23305 [UAL52051.1]
  K8L98_05230 [UAL54611.1]
GH130
  glycoside hydrolase (plasmid) [UNJ81176.1]
GH170
  K8L98_08530 [UAL53802.1]
GH171
  K8L98_08545 [UAL54659.1]
GH176
  K8L98_22410 [UAL51878.1]
GT1
  K8L98_23450 (fragment) [UAL52079.1]
  K8L98_23455 (fragment) [UAL54882.1]
GT2
  K8L98_20375 [UAL51512.1]
  K8L98_20930 [UAL51613.1]
  K8L98_23180 [UAL52028.1]
  K8L98_24545 [UAL54901.1]
  K8L98_24115 [UAL52195.1]
  K8L98_12780 [UAL50156.1]
  K8L98_13410 [UAL50270.1]
  K8L98_13420 [UAL50272.1]
  K8L98_12990 [UAL50194.1]
GT4
  K8L98_06105 [UAL53361.1]
  K8L98_19675 [UAL51407.1]
  K8L98_23440 [UAL52077.1]
  K8L98_23135 [UAL52019.1]
  K8L98_23130 [UAL52018.1]
  K8L98_16335 (BshA) [UAL50790.1]
  K8L98_06090 [UAL53358.1]
  K8L98_23170 [UAL52026.1]
  K8L98_23145 [UAL52021.1]
  K8L98_07270 [UAL53576.1]
  K8L98_06120 [UAL53364.1]
  K8L98_13375 [UAL50263.1]
  K8L98_13415 [UAL50271.1]
  K8L98_13015 [UAL50199.1]
  K8L98_13365 [UAL50262.1]
  K8L98_13425 [UAL50273.1]
  K8L98_13000 (fragment) [UAL50196.1]
GT5
  K8L98_19980 (GlgA) [UAL51464.1]
GT8
  K8L98_13380 [UAL50264.1]
GT28
  K8L98_24560 [UAL52278.1]
  K8L98_15945 [UAL50721.1]
  K8L98_10485 (MurG) [UAL54161.1]
  K8L98_04630 [UAL53094.1]
  K8L98_14900 [UAL50539.1]
GT32
  K8L98_13385 [UAL50265.1]
GT35
  K8L98_19975 [UAL51463.1]
GT51
  K8L98_05090 [UAL53176.1]
  K8L98_04710 [UAL53108.1]
  K8L98_21060 [UAL54854.1]
  K8L98_16265 [UAL50776.1]
  K8L98_19365 [UAL51347.1]
  K8L98_24010 [UAL54895.1]
GT108
  ORF [UNJ81175.1]
GT119
  K8L98_06355 [UAL53410.1]
  K8L98_10480 (SpovE) [UAL54160.1]
  K8L98_10240 [UAL54116.1]
  K8L98_06330 [UAL53405.1]
  K8L98_06000 [UAL53341.1]
GT122
  K8L98_13405 [UAL50269.1]
GT128
  K8L98_23460 [UAL52080.1]
GTnc
  K8L98_13005 [UAL50197.1]
PL8
  K8L98_24575 [UAL52281.1]
CE4
  K8L98_03300 (PdaA) [UAL52875.1]
  K8L98_11240 [UAL54303.1]
  K8L98_00965 (PdaB) [UAL52483.1]
  K8L98_14490 [UAL50462.1]
CE9
  K8L98_08375 (NagA) [UAL53775.1]
CE14
  K8L98_16340 (Bshb1) [UAL54789.1]
CBM6+CBM32
  ORF [UNJ81110.1]
CBM32
  ORF (fragment) [UNJ81111.1]
CBM34+GH13
  K8L98_05600 [UAL53267.1]
  K8L98_08205 [UAL53744.1]
CBM41+CBM48+GH13
  K8L98_07490 [UAL53616.1]
CBM41+GH13
  K8L98_16395 [UAL50801.1]
CBM48+GH13
  K8L98_19995 (GlgB) [UAL51466.1]
CBM50
  K8L98_01090 (SafA) [UAL52494.1]
  K8L98_18560 (SpoviD) [UAL51200.1]
  K8L98_16650 [UAL50849.1]
  K8L98_09560 [UAL53992.1]
  K8L98_09230 [UAL53932.1]
CBM50+CBM50
  K8L98_16695 [UAL50858.1]
  K8L98_20495 [UAL51532.1]
  K8L98_00930 [UAL52478.1]
CBM50+CBM50+CBM50
  K8L98_14025 [UAL50379.1]
CBM50+CBM50+GH18
  K8L98_00145 [UAL52348.1]
  K8L98_14285 [UAL54754.1]
CBM66+CBM66+CBM66+GH32+CBM13
  K8L98_20385 [UAL51514.1]
CBM68+CBM48+GH13
  K8L98_19500 (PulA) [UAL51373.1]